Photosynthesis > photophosphorylation > photosystem I > PS-I complex > component PsaO
Quercus lobata, MapMan bin assignment (PLAZA 5.0)

Identifier: 1.1.4.2.15
Parent bin: Photosynthesis > photophosphorylation > photosystem I > PS-I complex

Genes assigned to this bin (1):
- QL01p011787
